# Predicted complex GABRE-HMBS
Organism: Homo sapiens
Complex Portal accession: CPX-14213

Components:
HMBS (Porphobilinogen deaminase, UniProt P08397)
GABRE (Gamma-aminobutyric acid receptor subunit epsilon, UniProt P78334)

hu.MAP: huMAP3_02890.1
Evidence: machine learning method evidence used in automatic assertion (ECO:0008004)